Pathway: Cationic antimicrobial peptide (CAMP) resistance - Shewanella marisflavi
KEGG pathway smav01503
Organism: Shewanella marisflavi (Prokaryotes > Bacteria > other Gammaproteobacteria > Shewanella)
Genes are placed on KEGG's reference pathway by orthology. The organism may not use every step.
Class: Human Diseases > Drug resistance: antimicrobial

Interactions and regulation (reference wiring, genes placed by orthology)
* C18G peptide activates CFF01_07580 [phoQ]/CFF01_05910 [phoQ].
* CFF01_07580 [phoQ]/CFF01_05910 [phoQ] activates CFF01_07585 [phoP]/CFF01_05915 [phoP].
* CFF01_06810 [sapA] binds CFF01_06805 [sapB].
* CFF01_17655 [cpxA] activates CFF01_17650 [cpxR].
* CFF01_17650 [cpxR] induces expression of CFF01_02760 [amiABC], CFF01_14380 [ldtA_B_C_E], CFF01_07440 [dsbA]/CFF01_01295 [dsbA] and CFF01_05005 [PPIA].
* CFF01_06795 [sapD] binds CFF01_06805 [sapB].
* CFF01_06790 [sapF] binds CFF01_06800 [sapC].
* CFF01_00160 [acrA] group (CFF01_00160 [acrA], CFF01_13575 [acrA], CFF01_14100 [acrA], CFF01_10105 [acrA], CFF01_13500 [acrA]) binds CFF01_00165 [acrB] group (CFF01_00165 [acrB], CFF01_10100 [acrB], CFF01_14095 [acrB], CFF01_13570 [acrB]).
* The complex of CFF01_00160 [acrA] group + CFF01_00165 [acrB] group binds CFF01_02605 [tolC].
* CFF01_06200 [lpxA] activates KDO2-lipid A.

Genes
* CFF01_07580: histidine kinase [K07637; EC 2.7.13.3]
* CFF01_05910: ATP-binding protein [K07637; EC 2.7.13.3]
* CFF01_07585: DNA-binding response regulator [K07660]
* CFF01_05915: DNA-binding response regulator [K07660]
* CFF01_09120: phosphoethanolamine transferase [K03760; EC 2.7.8.43]
* CFF01_06810: ABC transporter substrate-binding protein [K19226]
* CFF01_06805: peptide ABC transporter permease [K19227]
* CFF01_06800: peptide ABC transporter permease [K19228]
* CFF01_06795: peptide ABC transporter ATP-binding protein [K19229]
* CFF01_06790: peptide ABC transporter ATP-binding protein [K19230]
* CFF01_17655: two-component sensor histidine kinase [K07640; EC 2.7.13.3]
* CFF01_17650: DNA-binding response regulator [K07662]
* CFF01_02760: N-acetylmuramoyl-L-alanine amidase [K01448; EC 3.5.1.28]
* CFF01_14380: peptidoglycan-binding protein [K19236]
* CFF01_07440: disulfide bond formation protein DsbA [K03673; EC 1.8.4.15]
* CFF01_01295: disulfide bond formation protein DsbA [K03673; EC 1.8.4.15]
* CFF01_05005: peptidylprolyl isomerase [K03767; EC 5.2.1.8]
* CFF01_00160: efflux RND transporter periplasmic adaptor subunit [K03585]
* CFF01_13575: efflux transporter periplasmic adaptor subunit [K03585]
* CFF01_14100: efflux transporter periplasmic adaptor subunit [K03585]
* CFF01_10105: MexH family multidrug efflux RND transporter periplasmic adaptor subunit [K03585]
* CFF01_13500: efflux transporter periplasmic adaptor subunit [K03585]
* CFF01_00165: hydrophobe/amphiphile efflux-1 family RND transporter [K18138]
* CFF01_10100: multidrug transporter AcrB [K18138]
* CFF01_14095: multidrug efflux RND transporter permease subunit [K18138]
* CFF01_13570: hydrophobe/amphiphile efflux-1 family RND transporter [K18138]
* CFF01_02605: outer membrane channel protein TolC [K12340]
* CFF01_06200: acyl-[acyl-carrier-protein]--UDP-N-acetylglucosamine O-acyltransferase [K00677; EC 2.3.1.129]
